A KEGG organism pathway
Organism: Planococcus glaciei (Prokaryotes > Bacteria > Bacilli > Planococcus)
Derived from the reference map by orthology, which does not show that the pathway is active here.

[Reactions]
- 2-(1,2-Epoxy-1,2-dihydrophenyl)acetyl-CoA <=> 2-Oxepin-2(3H)-ylideneacetyl-CoA (R09837, EC 5.3.3.18). Catalysed by 2-(1,2-epoxy-1,2-dihydrophenyl)acetyl-CoA isomerase: FK545_13415.
- 3-Oxo-5,6-dehydrosuberyl-CoA => 5-Carboxy-2-pentenoyl-CoA. 3-Oxo-5,6-dehydrosuberyl-CoA + CoA <=> 5-Carboxy-2-pentenoyl-CoA + Acetyl-CoA (R09839, EC 2.3.1.223). Catalysed by 2-(1,2-epoxy-1,2-dihydrophenyl)acetyl-CoA isomerase: FK545_13415.
- Phenylpyruvate <=> L-Phenylalanine. L-Phenylalanine + 2-Oxoglutarate <=> Phenylpyruvate + L-Glutamate (R00694, EC 2.6.1.9). Catalysed by histidinol-phosphate aminotransferase: FK545_08650.
- 2-Phenylacetamide => Phenylacetic acid. 2-Phenylacetamide + H2O <=> Phenylacetic acid + Ammonia (R02540, EC 3.5.1.4). Catalysed by amidase: FK545_02520, FK545_04840, FK545_11985.
- Phenylethyl alcohol <=> Phenylacetaldehyde. Phenylethyl alcohol + NAD+ <=> Phenylacetaldehyde + NADH + H+ (R02611, EC 1.1.1.90). Catalysed by aryl-alcohol dehydrogenase: FK545_05890.

The pathway described above: Phenylalanine metabolism - Planococcus glaciei
KEGG pathway pgq00360
Class: Metabolism > Amino acid metabolism
